Menaquinone biosynthesis in Escherichia coli 55989

Class: Quinol/quinone metabolism. Proteins placed by automatic annotation (unreviewed entries).

Sub-pathway: menaquinol from 1,4-dihydroxy-2-naphthoate
Step 1 of 2: 1,4-dihydroxy-2-naphthoate polyprenyltransferase (EC 2.5.1.74). Genes: menA (EC55989_4408, B7LA27)
  an all-trans-polyprenyl diphosphate + 1,4-dihydroxy-2-naphthoate + H(+) = a 2-demethylmenaquinol + CO2 + diphosphate [RHEA:26478]

Not placed at a step:
Member: o-succinylbenzoate--CoA ligase (EC 6.2.1.26). Genes: menE (EC55989_2508, B7LAS6)
  2-succinylbenzoate + ATP + CoA = 2-succinylbenzoyl-CoA + AMP + diphosphate [RHEA:17009]
Member: isochorismate synthase (EC 5.4.4.2). Genes: menF (EC55989_2513, B7LAT1)
  chorismate = isochorismate [RHEA:18985]
Member: 1,4-dihydroxy-2-naphthoyl-CoA hydrolase (EC 3.1.2.28). Genes: ydiI (EC55989_1853, B7L5N8)
  1,4-dihydroxy-2-naphthoyl-CoA + H2O = 1,4-dihydroxy-2-naphthoate + CoA + H(+) [RHEA:26309]
Member: 1,4-dihydroxy-2-naphthoyl-CoA synthase (EC 4.1.3.36). Genes: menB (EC55989_2510, B7LAS8)
  2-succinylbenzoyl-CoA + H(+) = 1,4-dihydroxy-2-naphthoyl-CoA + H2O [RHEA:26562]
